Organism: Homo sapiens
Evidence: text mining, prediction, high-throughput screens or automatic expansion of pathway diagrams; not curated as such by hand

Text-mined or predicted regulation:
- Transcription factors without a cited paper, each regulates transcription of [this gene product]: ZNF263 [ENCODE]

Target: hsa-miR-199b-5p
Identifier: MIMAT0000263